Cyanoamino acid metabolism - Wansuia hejianensis
KEGG pathway whj00460
Organism: Wansuia hejianensis (Prokaryotes > Bacteria > Clostridia > Wansuia)
The steps and any description are KEGG's general ones. This genome's genes are matched to them by orthology.
Class: Metabolism > Metabolism of other amino acids

## Reactions
L-Asparagine => L-Aspartate. L-Asparagine + H2O <=> L-Aspartate + Ammonia (R00485, EC 3.5.1.1). Catalysed by L-asparaginase: H9Q79_01795.
Dhurrin => (S)-4-Hydroxymandelonitrile. Dhurrin + H2O <=> (S)-4-Hydroxymandelonitrile + beta-D-Glucose (R10035, EC 3.2.1.21). Catalysed by beta-glucosidase: H9Q79_05215.
Glycine <=> L-Serine. 5,10-Methylenetetrahydrofolate + Glycine + H2O <=> Tetrahydrofolate + L-Serine (R00945, EC 2.1.2.1). Catalysed by glycine hydroxymethyltransferase: H9Q79_16650.
Prunasin => Mandelonitrile. Prunasin + H2O <=> Mandelonitrile + D-Glucose (R02558, EC 3.2.1.21). Catalysed by beta-glucosidase: H9Q79_05215.
Amygdalin => Prunasin. Prunasin + D-Glucose <=> Amygdalin + H2O (R02985, EC 3.2.1.21). Catalysed by beta-glucosidase: H9Q79_05215.
Lotaustralin => (2R)-2-Hydroxy-2-methylbutanenitrile. Lotaustralin + H2O <=> (2R)-2-Hydroxy-2-methylbutanenitrile + beta-D-Glucose (R10039, EC 3.2.1.21). Catalysed by beta-glucosidase: H9Q79_05215.
Linamarin => Acetone cyanohydrin. Linamarin + H2O <=> Acetone cyanohydrin + beta-D-Glucose (R10040, EC 3.2.1.21). Catalysed by beta-glucosidase: H9Q79_05215.
